Organism: Utricularia gibba
Source: MapMan bin assignment (PLAZA 5.0)

Genes assigned to this bin (1):
- unitig_749.g13771

MapMan bin: Phytohormone action > gibberellin > modification and degradation > gibberellin modification enzyme (ELA)
Identifier: 11.6.3.1
Parent bin: Phytohormone action > gibberellin > modification and degradation
